Cell wall organisation > pectin > rhamnogalacturonan II > biosynthesis > 2-keto-3-deoxymanno-octulosonic acid (KDO) biosynthesis > CMP-KDO synthetase
Vanilla planifolia, MapMan bin assignment (PLAZA 5.0)

Identifier: 21.3.3.1.2.3
Parent bin: Cell wall organisation > pectin > rhamnogalacturonan II > biosynthesis > 2-keto-3-deoxymanno-octulosonic acid (KDO) biosynthesis

Genes assigned to this bin (1):
- HPP92_021319
